UMP biosynthesis via de novo pathway in Eubacterium maltosivorans

Class: Pyrimidine metabolism. Proteins placed by automatic annotation (unreviewed entries).

Sub-pathway: (S)-dihydroorotate from bicarbonate
Step 1 of 3: carbamoyl-phosphate synthase (glutamine-hydrolyzing) (EC 6.3.5.5); glutaminase (EC 3.5.1.2). Genes: carA (CPZ25_009870, A0A4P9C817)
  hydrogencarbonate + L-glutamine + 2 ATP + H2O = carbamoyl phosphate + L-glutamate + 2 ADP + phosphate + 2 H(+) [RHEA:18633]
  L-glutamine + H2O = L-glutamate + NH4(+) [RHEA:15889]
Step 1 of 3: carbamoyl-phosphate synthase (glutamine-hydrolyzing) (EC 6.3.5.5); carbamoyl-phosphate synthase (ammonia) (EC 6.3.4.16). Genes: carB (CPZ25_009865, A0A4V1GM06)
  hydrogencarbonate + L-glutamine + 2 ATP + H2O = carbamoyl phosphate + L-glutamate + 2 ADP + phosphate + 2 H(+) [RHEA:18633]
  hydrogencarbonate + NH4(+) + 2 ATP = carbamoyl phosphate + 2 ADP + phosphate + 2 H(+) [RHEA:18029]
Step 2 of 3: aspartate carbamoyltransferase (EC 2.1.3.2). Genes: pyrB (CPZ25_011070, A0A4P9C8L9)
  carbamoyl phosphate + L-aspartate = N-carbamoyl-L-aspartate + phosphate + H(+) [RHEA:20013]

Sub-pathway: orotate from (S)-dihydroorotate (NAD(+) route)
Step 1 of 1: dihydroorotate dehydrogenase (NAD(+)) (EC 1.3.1.14). Genes: pyrD (CPZ25_011045, A0A4P9CAV3)
  (S)-dihydroorotate + NAD(+) = orotate + NADH + H(+) [RHEA:13513]
  (S)-dihydroorotate + A = orotate + AH2 [RHEA:18073]

Sub-pathway: UMP from orotate
Step 1 of 2: orotate phosphoribosyltransferase (EC 2.4.2.10). Genes: pyrE (CPZ25_017645, A0A4P9CBM0)
  orotidine 5'-phosphate + diphosphate = orotate + 5-phospho-alpha-D-ribose 1-diphosphate [RHEA:10380]
Step 2 of 2: orotidine-5'-phosphate decarboxylase (EC 4.1.1.23). Genes: pyrF (CPZ25_011055, A0A4P9C8T6)
  orotidine 5'-phosphate + H(+) = UMP + CO2 [RHEA:11596]
